N(7)-methylguanine-tRNA biosynthesis in Meiothermus luteus

Class: tRNA modification. Proteins placed by automatic annotation (unreviewed entries).

Member: tRNA (guanine(46)-N(7))-methyltransferase (EC 2.1.1.33). Genes: trmB (Mlute_02655, A0A399EFI6)
  guanosine(46) in tRNA + S-adenosyl-L-methionine = N(7)-methylguanosine(46) in tRNA + S-adenosyl-L-homocysteine [RHEA:42708]
